Glycine and Serine Metabolism in Oleispira antarctica RB 8
Subsystem of EMBL GEMs Oleispira antarctica RB 8, a genome-scale metabolic model of Oleispira antarctica RB 8. It holds 5 reactions and 6 genes.
The model file names no subsystems; reactions are grouped by the subsystem or pathway that their identifiers have in BiGG, VMH, KEGG or MetaCyc, so a group may be only a fragment of its pathway.

reaction | equation | compartment | EC | gene rule | PMID
PGCD: Phosphoglycerate dehydrogenase | 3-Phospho-D-glycerate + NAD+ => 3-Phosphohydroxypyruvate + H+ + NADH | cytosol | 1.1.1.95 | WP_046010413.1 | -
PSERT: Phosphoserine transaminase | 3-Phosphohydroxypyruvate + L-Glutamate => 2-Oxoglutarate + O-Phospho-L-serine | cytosol | 2.6.1.52 | WP_046008642.1 | -
PSP_L: Phosphoserine phosphatase (L-serine) | H2O + O-Phospho-L-serine => Phosphate + L-Serine | cytosol | 3.1.3.3 | WP_046007626.1 or WP_046011305.1 or WP_084687632.1 | -
GHMT2r: Glycine hydroxymethyltransferase, reversible | L-Serine + 5,6,7,8-Tetrahydrofolate <=> Glycine + H2O + 5,10-Methylenetetrahydrofolate | cytosol | 2.1.2.1 | WP_046010285.1 | -
GLYAT: Glycine C-acetyltransferase | Acetyl-CoA + Glycine <=> L-2-Amino-3-oxobutanoate + CoA | cytosol | 2.3.1.37 | - | -